Lipoprotein biosynthesis (N-acyl transfer) in Thioploca ingrica

Class: Protein modification. Proteins placed by automatic annotation (unreviewed entries).

Member: apolipoprotein N-acyltransferase (EC 2.3.1.269). Genes: lnt (THII_1794, A0A090BV20)
  N-terminal S-1,2-diacyl-sn-glyceryl-L-cysteinyl-[lipoprotein] + a glycerophospholipid = N-acyl-S-1,2-diacyl-sn-glyceryl-L-cysteinyl-[lipoprotein] + a 2-acyl-sn-glycero-3-phospholipid + H(+) [RHEA:48228]
